AGORA2 Rothia aeria F0474: ROS detoxification
Organism: Rothia aeria F0474
3 reactions and 4 genes.

- 2 proton + 2 superoxide => Hydrogen peroxide + O2 in the cytosol. Superoxide Dismutase (EC 1.15.1.1), encoded by g.24422.CDS.147.
- Hydrogen peroxide + Reduced thioredoxin => 2 Water + Oxidized thioredoxin in the cytosol. hydrogen peroxide reductase (thioredoxin) (EC 1.11.1.7), encoded by g.24422.CDS.210 or g.24422.CDS.718.
- 2 Hydrogen peroxide => 2 Water + O2 in the cytosol. Hydrogen-Peroxide:Hydrogen-Peroxide Oxidoreductase Ec:1.11.1.6, encoded by g.24422.CDS.103 or g.24422.CDS.103.

Genes: g.24422.CDS.147, g.24422.CDS.210, g.24422.CDS.718, g.24422.CDS.103